EMBL GEMs Flavobacterium rivuli WB 3 3 2 DSM 21788: Lipopolysaccharide Biosynthesis / Recycling
Organism: Flavobacterium rivuli WB 3 3 2 DSM 21788
15 reactions and 14 genes.
The model file names no subsystems; reactions are grouped by the subsystem or pathway that their identifiers have in BiGG, VMH, KEGG or MetaCyc, so a group may be only a fragment of its pathway.

- D-Arabinose 5-phosphate + H2O + Phosphoenolpyruvate => 3-Deoxy-D-manno-octulosonate 8-phosphate + Phosphate in the cytosol. 3-deoxy -D-manno-octulosonic -acid 8-phosphate synthase (EC 2.5.1.55), encoded by WP_020214456.1.
- H2O + 3-Deoxy-D-manno-octulosonate 8-phosphate => 3-Deoxy-D-manno-2-octulosonate + Phosphate in the cytosol. 3-deoxy-manno-octulosonate-8-phosphatase (EC 3.1.3.45), encoded by WP_020211227.1.
- CTP + 3-Deoxy-D-manno-2-octulosonate => CMP-3-deoxy-D-manno-octulosonate + Diphosphate in the cytosol. 3-deoxy-manno-octulosonate cytidylyltransferase (EC 2.7.7.38), encoded by WP_020211342.1.
- CMP-3-deoxy-D-manno-octulosonate + 2,3,2'3'-Tetrakis(beta-hydroxymyristoyl)-D-glucosaminyl-1,6-beta-D-glucosamine 1,4'-bisphosphate => CMP + H+ + KDO-lipid IV(A) in the cytosol. 3-deoxy-D-manno-octulosonic acid transferase (EC 2.4.99.12), encoded by WP_020212373.1.
- CMP-3-deoxy-D-manno-octulosonate + KDO-lipid IV(A) => CMP + H+ + KDO(2)-lipid IV(A) in the cytosol. 3-deoxy-D-manno-octulosonic acid transferase (EC 2.4.99.13), encoded by WP_020212373.1.
- Dodecanoyl-ACP (n-C12:0ACP) + KDO(2)-lipid IV(A) => Acyl carrier protein + KDO(2)-lipid IV(A) with laurate in the cytosol. Endotoxin Synthesis (lauroyl transferase) (EC 2.3.1.241), encoded by WP_051087069.1.
- (R)-3-Hydroxytetradecanoyl-[acyl-carrier protein] + UDP-N-acetyl-D-glucosamine <=> Acyl carrier protein + UDP-3-O-(3-hydroxytetradecanoyl)-N-acetylglucosamine in the cytosol. UDP-N-acetylglucosamine acyltransferase (EC 2.3.1.129), encoded by WP_020211752.1 or (WP_019037482.1 and WP_020211752.1).
- H2O + UDP-3-O-(3-hydroxytetradecanoyl)-N-acetylglucosamine => Acetate + UDP-3-O-(3-hydroxytetradecanoyl)-D-glucosamine in the cytosol. UDP-3-O-acetylglucosamine deacetylase (EC 3.5.1.108), encoded by WP_020211753.1.
- (R)-3-Hydroxytetradecanoyl-[acyl-carrier protein] + UDP-3-O-(3-hydroxytetradecanoyl)-D-glucosamine => Acyl carrier protein + H+ + UDP-2,3-bis(3-hydroxytetradecanoyl)glucosamine in the cytosol. UDP-3-O-(3-hydroxymyristoyl)glucosamine acyltransferase (EC 2.3.1.191), encoded by WP_020211754.1.
- 2,3-Bis(3-hydroxytetradecanoyl)-beta-D-glucosaminyl 1-phosphate + UDP-2,3-bis(3-hydroxytetradecanoyl)glucosamine => H+ + Lipid A Disaccharide + UDP in the cytosol. Lipid A disaccaride synthase (EC 2.4.1.182), encoded by WP_020212219.1.
- ATP + Lipid A Disaccharide => ADP + H+ + 2,3,2'3'-Tetrakis(beta-hydroxymyristoyl)-D-glucosaminyl-1,6-beta-D-glucosamine 1,4'-bisphosphate in the cytosol. Tetraacyldisaccharide 4'kinase (EC 2.7.1.130), encoded by WP_020212028.1.
- H2O + UDP-2,3-bis(3-hydroxytetradecanoyl)glucosamine => 2 H+ + 2,3-Bis(3-hydroxytetradecanoyl)-beta-D-glucosaminyl 1-phosphate + UMP in the cytosol. UDP-sugar hydrolase (EC 3.6.1.54), encoded by WP_020215057.1.
- KDO(2)-lipid IV(A) with laurate + Myristoyl-ACP (n-C14:0ACP) => Acyl carrier protein + KDO(2)-lipid (A) in the cytosol. Endotoxin Synthesis (myristoyl transferase) (EC 2.3.1.243), no gene assigned.
- ATP [cytosol] + H2O [cytosol] + KDO(2)-lipid (A) [cytosol] => ADP [cytosol] + H+ [cytosol] + Phosphate [cytosol] + KDO(2)-lipid (A) [periplasm]. Lipid A transport via ABC system (periplasm), encoded by WP_020211771.1 or WP_020212622.1.
- ATP [cytosol] + H2O [cytosol] + KDO(2)-lipid (A) [periplasm] => ADP [cytosol] + H+ [cytosol] + Phosphate [cytosol] + KDO(2)-lipid (A) [extracellular space]. Lipid A transport via ABC system (periplasm to extracellular), no gene assigned.